A KEGG organism pathway
Organism: Prunus mume (Japanese apricot) (Eukaryotes > Plants > Eudicots > Rose family)
The steps and any description are KEGG's general ones. This genome's genes are matched to them by orthology.

## Reaction sequence 1
(1) Pyruvate + Thiamin diphosphate => 2-(alpha-Hydroxyethyl)thiamine diphosphate. Pyruvate + Thiamin diphosphate <=> 2-(alpha-Hydroxyethyl)thiamine diphosphate + CO2 (R00014, EC 1.2.4.1). Catalysed by pyruvate dehydrogenase E1 component subunit alpha: 103321455, 103332130, 103343219; pyruvate dehydrogenase E1 component subunit beta: MAB1 (103322229), 103325136.
(2) 2-(alpha-Hydroxyethyl)thiamine diphosphate + Enzyme N6-(lipoyl)lysine <=> [Dihydrolipoyllysine-residue acetyltransferase] S-acetyldihydrolipoyllysine + Thiamin diphosphate (R03270, EC 1.2.4.1). Catalysed by pyruvate dehydrogenase E1 component subunit alpha: 103321455, 103332130, 103343219; pyruvate dehydrogenase E1 component subunit beta: MAB1, 103325136.
(3) [Dihydrolipoyllysine-residue acetyltransferase] S-acetyldihydrolipoyllysine => Acetyl-CoA + Enzyme N6-(dihydrolipoyl)lysine. Acetyl-CoA + Enzyme N6-(dihydrolipoyl)lysine <=> CoA + [Dihydrolipoyllysine-residue acetyltransferase] S-acetyldihydrolipoyllysine (R02569, EC 2.3.1.12). Catalysed by pyruvate dehydrogenase E2 component (dihydrolipoyllysine-residue acetyltransferase): 103327668, LTA3 (103332293), EMB3003 (103336058), LTA2 (103341467).
Alternative to steps 1-3: Pyruvate => Acetyl-CoA. Pyruvate + CoA + NAD+ <=> Acetyl-CoA + CO2 + NADH + H+ (R00209, EC 1.2.1.104). Catalysed by pyruvate dehydrogenase E1 component subunit alpha: 103321455, 103332130, 103343219; pyruvate dehydrogenase E1 component subunit beta: MAB1, 103325136; dihydrolipoyl dehydrogenase: 103323127, 103323235; pyruvate dehydrogenase E2 component (dihydrolipoyllysine-residue acetyltransferase): 103327668, LTA3, EMB3003, LTA2.
(4) Enzyme N6-(dihydrolipoyl)lysine <=> Enzyme N6-(lipoyl)lysine. Enzyme N6-(dihydrolipoyl)lysine + NAD+ <=> Enzyme N6-(lipoyl)lysine + NADH + H+ (R07618, EC 1.8.1.4). Catalysed by dihydrolipoyl dehydrogenase: 103323127, 103323235.

## Reaction sequence 2
(1) Octanoyl-[acp] => [Lipoyl-carrier protein E2]-N6-octanoyl-L-lysine. Octanoyl-[acp] + Lipoyl-carrier protein E2 <=> [Lipoyl-carrier protein E2]-N6-octanoyl-L-lysine + Acyl-carrier protein (R12427, EC 2.3.1.181). Catalysed by lipoyl(octanoyl) transferase: 103343206.
(2) [Lipoyl-carrier protein E2]-N6-octanoyl-L-lysine => Enzyme N6-(dihydrolipoyl)lysine. [Lipoyl-carrier protein E2]-N6-octanoyl-L-lysine + [Fe-S] cluster scaffold protein carrying a [4Fe-4S]2+ cluster + 2 S-Adenosyl-L-methionine + 2 Reduced [2Fe-2S] ferredoxin + 8 H+ <=> Enzyme N6-(dihydrolipoyl)lysine + [Fe-S] cluster scaffold protein + 2 Hydrogen sulfide + 4 Fe2+ + 2 L-Methionine + 2 5'-Deoxyadenosine + 2 Oxidized [2Fe-2S] ferredoxin (R12423, EC 2.8.1.8). Catalysed by lipoyl synthase: 103321122, 103329538.
(3) From the substrate of step 1: Octanoyl-[acp] => [Glycine cleavage system H]-N6-octanoyl-L-lysine. Octanoyl-[acp] + Glycine cleavage system H <=> [Glycine cleavage system H]-N6-octanoyl-L-lysine + Acyl-carrier protein (R12428, EC 2.3.1.181). Catalysed by lipoyl(octanoyl) transferase: 103343206; lipoyl(octanoyl) transferase 2: LIP2 (103341826).
(4) [Glycine cleavage system H]-N6-octanoyl-L-lysine => Dihydrolipoylprotein. [Glycine cleavage system H]-N6-octanoyl-L-lysine + [Fe-S] cluster scaffold protein carrying a [4Fe-4S]2+ cluster + 2 S-Adenosyl-L-methionine + 2 Reduced [2Fe-2S] ferredoxin + 8 H+ <=> Dihydrolipoylprotein + [Fe-S] cluster scaffold protein + 2 Hydrogen sulfide + 4 Fe2+ + 2 L-Methionine + 2 5'-Deoxyadenosine + 2 Oxidized [2Fe-2S] ferredoxin (R12424, EC 2.8.1.8). Catalysed by lipoyl synthase: 103321122, 103329538.

## Reaction sequence 3
(1) Glycine + Lipoylprotein <=> [Protein]-S8-aminomethyldihydrolipoyllysine + CO2 (R03425, EC 1.4.4.2). Catalysed by glycine cleavage system P protein (glycine dehydrogenase): 103320553.
(2) [Protein]-S8-aminomethyldihydrolipoyllysine + Tetrahydrofolate <=> Dihydrolipoylprotein + 5,10-Methylenetetrahydrofolate + Ammonia (R04125, EC 2.1.2.10). Catalysed by glycine cleavage system T protein (aminomethyltransferase): LOC103324417 (103324417).
(3) Dihydrolipoylprotein <=> Lipoylprotein. Dihydrolipoylprotein + NAD+ <=> Lipoylprotein + NADH + H+ (R03815, EC 1.8.1.4). Catalysed by dihydrolipoyl dehydrogenase: 103323127, 103323235.
(4) From the substrate of step 2: Glycine + Tetrahydrofolate => Ammonia + 5,10-Methylenetetrahydrofolate. Glycine + Tetrahydrofolate + NAD+ <=> 5,10-Methylenetetrahydrofolate + Ammonia + CO2 + NADH + H+ (R01221, EC 1.4.1.27). Catalysed by glycine cleavage system P protein (glycine dehydrogenase): 103320553; dihydrolipoyl dehydrogenase: 103323127, 103323235; glycine cleavage system T protein (aminomethyltransferase): LOC103324417; glycine cleavage system H protein: 103325447, 103329007, 103336932.

## Further reactions
Links Enzyme N6-(dihydrolipoyl)lysine + 2-Methylpropanoyl-CoA and [Dihydrolipoyllysine-residue (2-methylpropanoyl)transferase] S-(2-methylpropanoyl)dihydrolipoyllysine. 2-Methylpropanoyl-CoA + Enzyme N6-(dihydrolipoyl)lysine <=> CoA + [Dihydrolipoyllysine-residue (2-methylpropanoyl)transferase] S-(2-methylpropanoyl)dihydrolipoyllysine (R02662, EC 2.3.1.168). Catalysed by 2-oxoisovalerate dehydrogenase E2 component (dihydrolipoyl transacylase): BCE2 (103323039).
Links Enzyme N6-(dihydrolipoyl)lysine + (S)-2-Methylbutanoyl-CoA and [Dihydrolipoyllysine-residue (2-methylpropanoyl)transferase] S-(2-methylbutanoyl)dihydrolipoyllysine. (S)-2-Methylbutanoyl-CoA + Enzyme N6-(dihydrolipoyl)lysine <=> CoA + [Dihydrolipoyllysine-residue (2-methylpropanoyl)transferase] S-(2-methylbutanoyl)dihydrolipoyllysine (R03174, EC 2.3.1.168). Catalysed by 2-oxoisovalerate dehydrogenase E2 component (dihydrolipoyl transacylase): BCE2.
Links Enzyme N6-(dihydrolipoyl)lysine + 3-Methylbutanoyl-CoA and [Dihydrolipoyllysine-residue (2-methylpropanoyl)transferase] S-(3-methylbutanoyl)dihydrolipoyllysine. 3-Methylbutanoyl-CoA + Enzyme N6-(dihydrolipoyl)lysine <=> CoA + [Dihydrolipoyllysine-residue (2-methylpropanoyl)transferase] S-(3-methylbutanoyl)dihydrolipoyllysine (R04097, EC 2.3.1.168). Catalysed by 2-oxoisovalerate dehydrogenase E2 component (dihydrolipoyl transacylase): BCE2.
2-Oxoglutarate + Thiamin diphosphate => 3-Carboxy-1-hydroxypropyl-ThPP. 2-Oxoglutarate + Thiamin diphosphate <=> 3-Carboxy-1-hydroxypropyl-ThPP + CO2 (R00621, EC 1.2.4.2). Catalysed by 2-oxoglutarate dehydrogenase E1 component: 103332610, 103332695.
3-Carboxy-1-hydroxypropyl-ThPP + Enzyme N6-(lipoyl)lysine <=> [Dihydrolipoyllysine-residue succinyltransferase] S-succinyldihydrolipoyllysine + Thiamin diphosphate (R03316, EC 1.2.4.2). Catalysed by 2-oxoglutarate dehydrogenase E1 component: 103332610, 103332695.
Links Thiamin diphosphate + 3-Methyl-2-oxobutanoic acid and 2-Methyl-1-hydroxypropyl-ThPP. 3-Methyl-2-oxobutanoic acid + Thiamin diphosphate <=> 2-Methyl-1-hydroxypropyl-ThPP + CO2 (R07599, EC 1.2.4.4). Catalysed by 2-oxoisovalerate dehydrogenase E1 component subunit alpha: 103327122; 2-oxoisovalerate dehydrogenase E1 component subunit beta: 103321304.
Links 2-Methyl-1-hydroxypropyl-ThPP + Enzyme N6-(lipoyl)lysine and Thiamin diphosphate + [Dihydrolipoyllysine-residue (2-methylpropanoyl)transferase] S-(2-methylpropanoyl)dihydrolipoyllysine. 2-Methyl-1-hydroxypropyl-ThPP + Enzyme N6-(lipoyl)lysine <=> [Dihydrolipoyllysine-residue (2-methylpropanoyl)transferase] S-(2-methylpropanoyl)dihydrolipoyllysine + Thiamin diphosphate (R07600, EC 1.2.4.4). Catalysed by 2-oxoisovalerate dehydrogenase E1 component subunit alpha: 103327122; 2-oxoisovalerate dehydrogenase E1 component subunit beta: 103321304.
Links Thiamin diphosphate + 4-Methyl-2-oxopentanoate and 3-Methyl-1-hydroxybutyl-ThPP. 4-Methyl-2-oxopentanoate + Thiamin diphosphate <=> 3-Methyl-1-hydroxybutyl-ThPP + CO2 (R07601, EC 1.2.4.4). Catalysed by 2-oxoisovalerate dehydrogenase E1 component subunit alpha: 103327122; 2-oxoisovalerate dehydrogenase E1 component subunit beta: 103321304.
Links 3-Methyl-1-hydroxybutyl-ThPP + Enzyme N6-(lipoyl)lysine and Thiamin diphosphate + [Dihydrolipoyllysine-residue (2-methylpropanoyl)transferase] S-(3-methylbutanoyl)dihydrolipoyllysine. 3-Methyl-1-hydroxybutyl-ThPP + Enzyme N6-(lipoyl)lysine <=> [Dihydrolipoyllysine-residue (2-methylpropanoyl)transferase] S-(3-methylbutanoyl)dihydrolipoyllysine + Thiamin diphosphate (R07602, EC 1.2.4.4). Catalysed by 2-oxoisovalerate dehydrogenase E1 component subunit alpha: 103327122; 2-oxoisovalerate dehydrogenase E1 component subunit beta: 103321304.
Links Thiamin diphosphate + (S)-3-Methyl-2-oxopentanoic acid and 2-Methyl-1-hydroxybutyl-ThPP. (S)-3-Methyl-2-oxopentanoic acid + Thiamin diphosphate <=> 2-Methyl-1-hydroxybutyl-ThPP + CO2 (R07603, EC 1.2.4.4). Catalysed by 2-oxoisovalerate dehydrogenase E1 component subunit alpha: 103327122; 2-oxoisovalerate dehydrogenase E1 component subunit beta: 103321304.
Links 2-Methyl-1-hydroxybutyl-ThPP + Enzyme N6-(lipoyl)lysine and Thiamin diphosphate + [Dihydrolipoyllysine-residue (2-methylpropanoyl)transferase] S-(2-methylbutanoyl)dihydrolipoyllysine. 2-Methyl-1-hydroxybutyl-ThPP + Enzyme N6-(lipoyl)lysine <=> [Dihydrolipoyllysine-residue (2-methylpropanoyl)transferase] S-(2-methylbutanoyl)dihydrolipoyllysine + Thiamin diphosphate (R07604, EC 1.2.4.4). Catalysed by 2-oxoisovalerate dehydrogenase E1 component subunit alpha: 103327122; 2-oxoisovalerate dehydrogenase E1 component subunit beta: 103321304.
[Dihydrolipoyllysine-residue succinyltransferase] S-glutaryldihydrolipoyllysine => Enzyme N6-(dihydrolipoyl)lysine + Glutaryl-CoA. Glutaryl-CoA + Enzyme N6-(dihydrolipoyl)lysine <=> CoA + [Dihydrolipoyllysine-residue succinyltransferase] S-glutaryldihydrolipoyllysine (R02571, EC 2.3.1.61). Catalysed by 2-oxoglutarate dehydrogenase E2 component (dihydrolipoamide succinyltransferase): 103326427, 103329297.
[Dihydrolipoyllysine-residue succinyltransferase] S-succinyldihydrolipoyllysine => Succinyl-CoA + Enzyme N6-(dihydrolipoyl)lysine. Succinyl-CoA + Enzyme N6-(dihydrolipoyl)lysine <=> CoA + [Dihydrolipoyllysine-residue succinyltransferase] S-succinyldihydrolipoyllysine (R02570, EC 2.3.1.61). Catalysed by 2-oxoglutarate dehydrogenase E2 component (dihydrolipoamide succinyltransferase): 103326427, 103329297.

Name of this pathway: Lipoic acid metabolism - Prunus mume (Japanese apricot)
KEGG pathway pmum00785
Class: Metabolism > Metabolism of cofactors and vitamins

## Modules complete in this genome
Glycine cleavage system (M00621)
Pyruvate oxidation, pyruvate => acetyl-CoA (M00307)
Lipoic acid biosynthesis, plants and bacteria, octanoyl-ACP => dihydrolipoyl-E2/H (M00881)
Lipoic acid biosynthesis, eukaryotes, octanoyl-ACP => dihydrolipoyl-H (M00882)
